Multi-process regulation > circadian clock system > morning element regulation > activation factor (TCP20)
Lolium perenne, MapMan bin assignment (PLAZA 5.0)

Identifier: 27.1.5.2
Parent bin: Multi-process regulation > circadian clock system > morning element regulation

Genes assigned to this bin (1):
- V3.Lp_chr3_0G22768
